beta-Lactam resistance - Pantoea alfalfae
KEGG pathway palf01501
Organism: Pantoea alfalfae (Prokaryotes > Bacteria > Enterobacteria > Pantoea)
Projected from a reference pathway through KEGG orthologs, so not all of it need apply to this organism.
Class: Human Diseases > Drug resistance: antimicrobial

## Interactions and regulation (reference wiring, genes placed by orthology)
* ompF/K6R05_10745 [ompF] activates beta-Lactam antibiotics.
* beta-Lactam antibiotics inhibits mrcA, mrdA, K6R05_15600 [ftsI]/K6R05_16435 [ftsI] and the complex of K6R05_14170 [acrB]/K6R05_19655 [acrB]/K6R05_20595 [adeB] + K6R05_14165 [acrA]/K6R05_20600 [adeA] + tolC group (tolC, K6R05_19985 [tolC], K6R05_11855 [oprM], K6R05_16415 [oprM]).
* beta-Lactam antibiotics indirectly activates ampG and oppA group (oppA, oppB, oppC, oppF, K6R05_08670 [oppA], K6R05_09095 [oppA], K6R05_08690 [oppD]).
* oppA group indirectly activates nagZ.
* ampG indirectly activates nagZ.
* ompC activates beta-Lactam antibiotics.
* K6R05_20585 [adeS] indirectly activates K6R05_20600 [adeA] and K6R05_20595 [adeB].
* K6R05_09470 [ampC] inhibits beta-Lactam antibiotics.

## Genes
* nagZ (K6R05_11545): beta-N-acetylhexosaminidase [K01207; EC 3.2.1.52]
* K6R05_09470: beta-lactamase [K01467; EC 3.5.2.6]
* K6R05_14165: efflux RND transporter periplasmic adaptor subunit [K03585]
* K6R05_15600: peptidoglycan glycosyltransferase FtsI [K03587; EC 3.4.16.4]
* K6R05_16435: peptidoglycan synthase [K03587; EC 3.4.16.4]
* mrcA (K6R05_01865): peptidoglycan glycosyltransferase/peptidoglycan DD-transpeptidase MrcA [K05366; EC 2.4.99.28, 3.4.16.4]
* mrdA (K6R05_03415): penicillin-binding protein 2 [K05515; EC 3.4.16.4]
* mrdA (K6R05_13735): peptidoglycan DD-transpeptidase MrdA [K05515; EC 3.4.16.4]
* ampG (K6R05_14330): muropeptide MFS transporter AmpG [K08218]
* ompC (K6R05_06215): porin OmpC [K09475]
* K6R05_10745: porin [K09476]
* ompF (K6R05_12465): porin OmpF [K09476]
* oppF (K6R05_08695): murein tripeptide/oligopeptide ABC transporter ATP binding protein OppF [K10823]
* tolC (K6R05_03165): outer membrane channel protein TolC [K12340]
* K6R05_19985: TolC family outer membrane protein [K12340]
* K6R05_08670: oligopeptide ABC transporter substrate-binding protein OppA [K15580]
* oppA (K6R05_08675): oligopeptide ABC transporter substrate-binding protein OppA [K15580]
* K6R05_09095: peptide ABC transporter substrate-binding protein [K15580]
* oppB (K6R05_08680): oligopeptide ABC transporter permease OppB [K15581]
* oppC (K6R05_08685): oligopeptide ABC transporter permease OppC [K15582]
* K6R05_08690: ABC transporter ATP-binding protein [K15583]
* K6R05_14170: efflux RND transporter permease subunit [K18138]
* K6R05_19655: efflux RND transporter permease subunit [K18138]
* K6R05_11855: efflux transporter outer membrane subunit [K18139]
* K6R05_16415: efflux transporter outer membrane subunit [K18139]
* K6R05_20585: HAMP domain-containing protein [K18143; EC 2.7.13.3]
* K6R05_20600: efflux RND transporter periplasmic adaptor subunit [K18145]
* K6R05_20595: multidrug efflux RND transporter permease subunit [K18146]

## Modules complete in this genome
* Multidrug resistance, efflux pump AdeABC (M00649)
